Teichoic acid biosynthesis - Pseudoalteromonas shioyasakiensis
KEGG pathway psho00552
Organism: Pseudoalteromonas shioyasakiensis (Prokaryotes > Bacteria > other Gammaproteobacteria > Pseudoalteromonas)
The steps and any description are KEGG's general ones. This genome's genes are matched to them by orthology.
Class: Metabolism > Glycan biosynthesis and metabolism

Teichoic acids (TAs) are a class of cell surface glycopolymers found in the cell wall of Gram-positive bacteria. They are anionic polymers consisting of glycerol phosphate (GroP) or ribitol phosphate (RboP) repeat units linked by phosphodiester bonds. There are two types of teichoic acids: wall teichoic acid (WTA), which is attached to peptidoglycan by a disaccharide linkage unit, and lipoteichoic acid (LTA), which is attached to the plasma membrane by the Glc-DAG anchor. The repat units of both WTA and LTA may further be modified by glycosyl residues and/or D-alanine esters, generating structural variations.

Reactions:
  di-trans,poly-cis-Undecaprenyl diphosphate => di-trans,poly-cis-Undecaprenyl phosphate. di-trans,poly-cis-Undecaprenyl diphosphate + H2O <=> di-trans,poly-cis-Undecaprenyl phosphate + Orthophosphate (R05627, EC 3.6.1.27). Catalysed by undecaprenyl-diphosphatase: KQ246_11200; undecaprenyl-diphosphatase: KQ246_16575.

Compounds on the reference map, across all species:
UDP-N-acetyl-alpha-D-glucosamine; Choline; D-Alanine; CDP-choline; Phosphatidylglycerol; CDP-glycerol; Choline phosphate; 1,2-Diacyl-sn-glycerol; CDP-ribitol; di-trans,poly-cis-Undecaprenyl diphosphate; UDP-2-acetamido-4-dehydro-2,6-dideoxyglucose; di-trans,poly-cis-Undecaprenyl phosphate; N-Acetyl-beta-D-mannosaminyl-(1->4)-N-acetyl-alpha-D-glucosaminyl-diphospho-ditrans,octacis-undecaprenol; UDP-D-glucose; UDP-D-galactose; UDP-N-acetyl-D-glucosamine; UDP-N-acetyl-D-galactosamine; UDP-N-acetyl-D-mannosamine; beta-GlcNAc-P-undecaprenol; N-Acetyl-alpha-D-glucosaminyl-diphospho-ditrans,octacis-undecaprenol; 4-O-[(2R)-1-Glycerophospho]-N-acetyl-beta-D-mannosaminyl-(1->4)-N-acetyl-alpha-D-glucosaminyl-diphospho-ditrans,octacis-undecaprenol; PolyGroP-WTA; alpha-Glycosylated WTA; Und-PP-GlcNAc-ManNAc-GroP-RboP; PolyRboP-WTA; beta-Glycosylated WTA; (Ala)1 (Glc)1 (GlcNAc)1 (Gro)1 (ManNAc)1 (Rib-ol)2 (*)1 (P)3 (PP-Und)1; (GlcNAc)1 (Gro)2 (ManNAc)1 (P)2 (PP-Und)1; (GlcNAc)1 (Gro)2 (ManNAc)1 (Rib-ol)1 (*)1 (P)3 (PP-Und)1; alpha-O-GlcNAcylated WTA; (Ala)1 (GlcNAc)2 (Gro)2 (ManNAc)1 (Rib-ol)1 (*)1 (P)3 (PP-Und)1; beta-O-GlcNAcylated WTA; (Ala)1 (GlcNAc)2 (Gro)2 (ManNAc)1 (Rib-ol)1 (*)1 (P)3 (PP-Und)1; (GlcNAc)2 (Gro)2 (ManNAc)1 (Rib-ol)1 (*)1 (P)3 (PP-Und)1; (Ala)1 (GlcNAc)2 (Gro)2 (ManNAc)1 (Rib-ol)1 (*)1 (P)3 (PP-Und)1; (Ala)1 (Glc)1 (GlcNAc)1 (Gro)2 (ManNAc)1 (*)1 (P)2 (PP-Und)1; beta-Glc-DAG; Glc2-DAG; GroP-Glc2DAG; Polyglycerolphosphate lipoteichoic acid; (DAG)1 (Glc)2 (GlcNAc)1 (Gro)2 (*)1 (P)2; (Ala)1 (DAG)1 (Glc)2 (GlcNAc)1 (Gro)2 (*)1 (P)2; alpha-Glc-DAG; GalGlc-DAG; GroP-Gal-Glc-DAG; Polyglycerolphosphate lipoteichoic acid; Und-P-Gal; (DAG)1 (Gal)2 (Glc)1 (Gro)2 (*)1 (P)2; (Ala)1 (DAG)1 (Gal)2 (Glc)1 (Gro)2 (*)1 (P)2; UDP-AATGal; (FucNAc4N)1 (PP-Und)1; (FucNAc4N)1 (Glc)1 (PP-Und)1; (FucNAc4N)1 (Glc)1 (Rib-ol)1 (P)1 (PP-Und)1; (FucNAc4N)1 (GalNAc)1 (Glc)1 (Rib-ol)1 (P)1 (PP-Und)1; (FucNAc4N)1 (GalNAc)2 (Glc)1 (Rib-ol)1 (P)1 (PP-Und)1; (Cho)1 (FucNAc4N)1 (GalNAc)2 (Glc)1 (Rib-ol)1 (P)2 (PP-Und)1; (Cho)2 (FucNAc4N)1 (GalNAc)2 (Glc)1 (Rib-ol)1 (P)3 (PP-Und)1; (Cho)4 (FucNAc4N)2 (GalNAc)4 (Glc)2 (Rib-ol)2 (*)1 (P)6 (PP-Und)1; (Cho)4 (DAG)1 (FucNAc4N)2 (GalNAc)4 (Glc)3 (Rib-ol)2 (*)1 (P)6

Related pathways:
  Glycerolipid metabolism; Terpenoid backbone biosynthesis
